Fusobacterium animalis KCOM2969
===============================

Carbohydrate-active enzymes of this genome, by CAZy family (locus or protein name [GenBank protein]).
Taxonomy ID: 76859
Lineage: cellular organisms; Bacteria; Fusobacteriati; Fusobacteriota; Fusobacteriia; Fusobacteriales; Fusobacteriaceae; Fusobacterium
Glycoside Hydrolases (GH) in 5 proteins; GlycosylTransferases (GT) in 25 proteins; Carbohydrate Esterases (CE) in 3 proteins; Carbohydrate-Binding Modules (CBM) in 3 proteins

GH23
  LDK16_08795 [WYE65363.1]
GH73
  LDK16_10930 [WYE65769.1]
GH77
  LDK16_06420 (MalQ) [WYE64916.1]
GT1
  LDK16_10710 [WYE65725.1]
GT2
  LDK16_04280 [WYE66855.1]
  LDK16_08235 [WYE65259.1]
  LDK16_10700 [WYE65723.1]
  LDK16_07365 [WYE65094.1]
GT4
  LDK16_04350 [WYE66869.1]
  LDK16_01460 [WYE66339.1]
  LDK16_01470 (fragment) [WYE66341.1]
GT4+CE4
  LDK16_03475 [WYE66696.1]
GT5
  LDK16_06385 [WYE67257.1]
GT9
  LDK16_05545 [WYE67096.1]
  LDK16_04345 [WYE66868.1]
  LDK16_08215 [WYE65256.1]
  LDK16_08230 [WYE65258.1]
  LDK16_08225 [WYE65257.1]
  LDK16_01490 [WYE66345.1]
GT19
  LDK16_07875 (LpxB) [WYE65190.1]
GT28
  LDK16_02645 (MurG) [WYE66550.1]
GT30
  LDK16_11045 (TrmB) [WYE65789.1]
GT51
  LDK16_07975 (PbpC) [WYE65209.1]
  LDK16_08310 [WYE65274.1]
GT104
  LDK16_04755 (EarP) [WYE66944.1]
GT119
  LDK16_05355 (RodA) [WYE67060.1]
  LDK16_12275 [WYE66006.1]
GT121
  LDK16_04365 [WYE66871.1]
CE9
  LDK16_07815 (NagA) [WYE65178.1]
CE11
  LDK16_07895 (LpxC) [WYE67291.1]
CBM48+GH13
  LDK16_06400 (GlgB) [WYE67260.1]
  LDK16_07620 [WYE65140.1]
CBM50+CBM50
  LDK16_08530 [WYE65316.1]